Pathway: Vitamin B6 metabolism - Luteolibacter sp. LG18
KEGG pathway lui00750
Organism: Luteolibacter sp. LG18 (Prokaryotes > Bacteria > Verrucomicrobiota > Luteolibacter)
Projected from a reference pathway through KEGG orthologs, so not all of it need apply to this organism.
Class: Metabolism > Metabolism of cofactors and vitamins

Reactions
- 3-Amino-2-oxopropyl phosphate => Pyridoxine phosphate. 3-Amino-2-oxopropyl phosphate + 1-Deoxy-D-xylulose 5-phosphate <=> Pyridoxine phosphate + Orthophosphate + 2 H2O (R05838, EC 2.6.99.2). Catalysed by pyridoxine 5-phosphate synthase: pdxJ (llg_34680).
- Pyridoxine phosphate => Pyridoxal phosphate. Pyridoxine phosphate + Oxygen <=> Hydrogen peroxide + Pyridoxal phosphate (R00278, EC 1.4.3.5). Catalysed by pyridoxamine 5'-phosphate oxidase: pdxH (llg_01330).
- O-Phospho-4-hydroxy-L-threonine => 4-Hydroxy-L-threonine. O-Phospho-4-hydroxy-L-threonine + H2O <=> 4-Hydroxy-L-threonine + Orthophosphate (R05086, EC 4.2.3.1). Catalysed by threonine synthase: llg_08540.
- Pyridoxine <=> Pyridoxal. Pyridoxine + Oxygen <=> Pyridoxal + Hydrogen peroxide (R01711, EC 1.4.3.5). Catalysed by pyridoxamine 5'-phosphate oxidase: pdxH.
- Pyridoxamine phosphate => Pyridoxal phosphate. Pyridoxamine phosphate + H2O + Oxygen <=> Pyridoxal phosphate + Ammonia + Hydrogen peroxide (R00277, EC 1.4.3.5). Catalysed by pyridoxamine 5'-phosphate oxidase: pdxH.
- Pyridoxamine <=> Pyridoxal. Pyridoxamine + H2O + Oxygen <=> Pyridoxal + Ammonia + Hydrogen peroxide (R01710, EC 1.4.3.5). Catalysed by pyridoxamine 5'-phosphate oxidase: pdxH.
